A KEGG organism pathway
Organism: Granulicella mallensis (Prokaryotes > Bacteria > Acidobacteriota > Granulicella)
Derived from the reference map by orthology, which does not show that the pathway is active here.

Reactions:
6-Deoxy-6-sulfo-D-fructose => 6-Deoxy-6-sulfo-D-fructose 1-phosphate. ATP + 6-Deoxy-6-sulfo-D-fructose <=> ADP + 6-Deoxy-6-sulfo-D-fructose 1-phosphate (R10970, EC 2.7.1.184). Catalysed by sulfofructose kinase: AciX8_0876.
(2R)-3-Sulfolactate <=> 3-Sulfopyruvate. (2R)-3-Sulfolactate + NAD+ <=> 3-Sulfopyruvate + NADH + H+ (R07136, EC 1.1.1.37). Catalysed by malate dehydrogenase: AciX8_1289.

Compounds on the reference map, across all species:
Pyruvate; UDP-glucose; D-Glucose; Sulfite; D-Glucose 1-phosphate; D-Xylulose 5-phosphate; Sulfoacetaldehyde; 2-Hydroxyethanesulfonate; Hydroxyacetone; 3-Sulfopyruvate; HSO3-; (S)-3-Sulfolactate; UDP-6-sulfoquinovose; (2R)-3-Sulfolactate; Sulfoquinovosyldiacylglycerol; Sulfoacetate; (R)-2,3-Dihydroxypropane-1-sulfonate; Sulfoacetyl-CoA; 6-Deoxy-6-sulfo-D-fructose; 6-Deoxy-6-sulfo-D-fructose 1-phosphate; 6-Deoxy-6-sulfo-D-glucono-1,5-lactone; 2-Dehydro-3,6-dideoxy-6-sulfo-D-gluconate; (2S)-3-Sulfolactaldehyde; 6-Deoxy-6-sulfo-D-gluconate; 6-Sulfo-alpha-D-quinovose; 6-Sulfo-beta-D-quinovose; (2S)-2,3-Dihydroxypropane-1-sulfonate; 3-Oxopropane-1-sulfonate; 6-Dehydro-D-glucose; 4-Deoxy-4-sulfo-D-erythrose; 4-Deoxy-4-sulfo-D-erythrulose; 3-Hydroxypropane-1-sulfonate; 3-Sulfopropionyl-CoA; 3-Sulfopropionate; 2-Oxo-3-hydroxypropane-1-sulfonate; 2-Dehydro-3,6-dideoxy-6-sulfo-D-galactonate; 6-Deoxy-6-sulfo-D-galactonate; Sulfofucose; 6-Deoxy-6-sulfo-D-galactono-1,5-lactone

Name of this pathway: Sulfoquinovose metabolism - Granulicella mallensis
KEGG pathway gma00566
Class: Metabolism > Carbohydrate metabolism

Related pathways:
Glycolysis / Gluconeogenesis; Taurine and hypotaurine metabolism; Pyruvate metabolism; Propanoate metabolism; Sulfur metabolism
